MapMan bin: Amino acid metabolism > degradation > lysine > bifunctional lysine ketoglutarate reductase and saccharopine dehydrogenase
Species: Amborella trichopoda
Database: MapMan bin assignment (PLAZA 5.0)
Identifier: 4.2.4.1
Parent bin: Amino acid metabolism > degradation > lysine

Genes assigned to this bin (1):
- ATR0099G092
